Organism: Spirodela polyrhiza
Source: PlantRegMap
Method: promoter scan with the factor's binding motif, no further support

Genes with the motif in their promoter (238):
Spipo11G0002900, Spipo22G0025200, Spipo15G0015400, Spipo1G0048300, Spipo14G0006300, Spipo18G0014900, Spipo17G0041500, Spipo3G0082000, Spipo1G0076300, Spipo15G0024400, Spipo17G0049200, Spipo10G0047900, Spipo1G0051100, Spipo8G0058900, Spipo6G0020800, Spipo9G0055000, Spipo22G0038500, Spipo28G0012700, Spipo27G0005900, Spipo21G0000700, Spipo5G0077700, Spipo26G0027200, Spipo20G0022600, Spipo3G0024200, Spipo0G0013600,
Spipo0G0048100, Spipo23G0037300, Spipo6G0030200, Spipo3G0083400, Spipo0G0045400, Spipo8G0061800, Spipo32G0009000, Spipo23G0002000, Spipo0G0188800, Spipo15G0012700, Spipo13G0052400, Spipo5G0012900, Spipo12G0041700, Spipo26G0017100, Spipo22G0013400, Spipo28G0023900, Spipo7G0004900, Spipo1G0083600, Spipo0G0093600, Spipo2G0125600, Spipo2G0009000, Spipo18G0016200, Spipo16G0046200, Spipo14G0017300, Spipo13G0053000,
Spipo19G0036800, Spipo24G0005800, Spipo0G0148500, Spipo4G0016200, Spipo3G0081900, Spipo13G0019500, Spipo0G0176600, Spipo1G0048900, Spipo23G0030900, Spipo2G0035600, Spipo1G0040500, Spipo15G0002400, Spipo6G0052600, Spipo4G0028100, Spipo2G0046700, Spipo19G0029300, Spipo0G0178600, Spipo23G0015300, Spipo26G0002000, Spipo28G0012800, Spipo0G0150000, Spipo11G0053200, Spipo7G0032500, Spipo18G0007300, Spipo21G0010900,
Spipo24G0023600, Spipo0G0131200, Spipo1G0028900, Spipo0G0128200, Spipo11G0014100, Spipo22G0020700, Spipo0G0064000, Spipo22G0037200, Spipo13G0002900, Spipo4G0026000, Spipo19G0017700, Spipo12G0016400, Spipo13G0047800, Spipo2G0072200, Spipo2G0098100, Spipo11G0051000, Spipo9G0029300, Spipo11G0043500, Spipo31G0010800, Spipo0G0178900, Spipo4G0065300, Spipo2G0116300, Spipo18G0010000, Spipo5G0012100, Spipo21G0020200,
Spipo1G0076200, Spipo22G0022300, Spipo10G0011300, Spipo11G0048900, Spipo29G0024300, Spipo11G0051900, Spipo0G0157100, Spipo18G0008400, Spipo6G0021300, Spipo1G0011900, Spipo20G0018200, Spipo26G0002100, Spipo25G0006000, Spipo11G0032400, Spipo24G0023000, Spipo5G0077000, Spipo20G0030100, Spipo6G0037600, Spipo5G0037800, Spipo1G0074700, Spipo5G0038200, Spipo12G0030400, Spipo23G0024600, Spipo11G0038900, Spipo4G0004900,
Spipo29G0012400, Spipo15G0028100, Spipo17G0019600, Spipo8G0051500, Spipo2G0079300, Spipo8G0014600, Spipo14G0037900, Spipo0G0141900, Spipo2G0009100, Spipo14G0017400, Spipo0G0176700, Spipo10G0003100, Spipo0G0007100, Spipo9G0024000, Spipo11G0001200, Spipo15G0036400, Spipo19G0030000, Spipo1G0096700, Spipo4G0024000, Spipo18G0015000, Spipo14G0003800, Spipo11G0037300, Spipo21G0000800, Spipo0G0109300, Spipo0G0161600,
Spipo13G0039400, Spipo25G0002300, Spipo8G0008300, Spipo23G0040600, Spipo8G0039700, Spipo10G0003000, Spipo1G0058000, Spipo9G0022500, Spipo0G0144100, Spipo2G0007400, Spipo19G0001400, Spipo8G0005800, Spipo0G0186700, Spipo1G0110800, Spipo20G0014700, Spipo11G0010500, Spipo4G0112700, Spipo7G0044400, Spipo26G0028400, Spipo0G0014800, Spipo4G0007500, Spipo20G0014600, Spipo5G0076600, Spipo1G0033500, Spipo13G0001800,
Spipo19G0000300, Spipo8G0035300, Spipo26G0008400, Spipo1G0029000, Spipo18G0013100, Spipo0G0096900, Spipo27G0011500, Spipo9G0030300, Spipo4G0059700, Spipo22G0041100, Spipo11G0034500, Spipo7G0058000, Spipo1G0001000, Spipo2G0006700, Spipo0G0054000, Spipo0G0013100, Spipo11G0059500, Spipo10G0022400, Spipo26G0024100, Spipo16G0024100, Spipo9G0052800, Spipo0G0040300, Spipo28G0024100, Spipo2G0035400, Spipo11G0032800,
Spipo3G0059900, Spipo26G0002700, Spipo3G0024000, Spipo22G0032800, Spipo0G0129900, Spipo14G0003300, Spipo3G0024100, Spipo23G0022300, Spipo15G0033400, Spipo8G0057700, Spipo28G0022200, Spipo0G0156800, Spipo10G0023800, Spipo10G0010300, Spipo3G0081300, Spipo16G0031400, Spipo0G0003400, Spipo3G0110000, Spipo6G0006000, Spipo4G0049600, Spipo4G0081500, Spipo1G0062300, Spipo0G0144200, Spipo1G0033600, Spipo19G0023000,
Spipo22G0025600, Spipo6G0021400, Spipo10G0032900, Spipo20G0008000, Spipo16G0037100, Spipo18G0009500, Spipo1G0064000, Spipo1G0002100, Spipo18G0024700, Spipo1G0018300, Spipo4G0007100, Spipo3G0024900, Spipo20G0009600

Regulon: Spipo16G0007200 targets
